Phosphatidylglycerol biosynthesis in Imshaugia aleurites

Class: Phospholipid metabolism. Proteins placed by automatic annotation (unreviewed entries).

Sub-pathway: phosphatidylglycerol from CDP-diacylglycerol
Step 1 of 2: CDP-diacylglycerol--glycerol-3-phosphate 1-phosphatidyltransferase (EC 2.7.8.5). Genes: PGS1 (IMSHALPRED_000169, A0A8H3EGF3)
  a CDP-1,2-diacyl-sn-glycerol + sn-glycerol 3-phosphate = a 1,2-diacyl-sn-glycero-3-phospho-(1'-sn-glycero-3'-phosphate) + CMP + H(+) [RHEA:12593]
